Coenzyme metabolism > FMN/FAD biosynthesis > monofunctional GTP cyclohydrolase II (RibA)
Triticum dicoccoides, MapMan bin assignment (PLAZA 5.0)

Identifier: 7.10.2
Parent bin: Coenzyme metabolism > FMN/FAD biosynthesis

Genes assigned to this bin (2):
- TRIDC1BG048400
- TRIDC1AG042630
